Organism: Aegilops tauschii
Source: MapMan bin assignment (PLAZA 5.0)

Genes assigned to this bin (1):
- AET2Gv20226100

MapMan bin: Chromatin organisation > post-translational histone modification > histone arginine methylation > histone methylase (PRMT4)
Identifier: 12.3.4.2
Parent bin: Chromatin organisation > post-translational histone modification > histone arginine methylation
